Organism: Helicobacter aurati. Proteins placed by automatic annotation (unreviewed entries).

Member: tRNA (guanine(46)-N(7))-methyltransferase (EC 2.1.1.33). Genes: trmB (CQA66_01435, A0A3D8J779)
  guanosine(46) in tRNA + S-adenosyl-L-methionine = N(7)-methylguanosine(46) in tRNA + S-adenosyl-L-homocysteine [RHEA:42708]

Pathway: N(7)-methylguanine-tRNA biosynthesis (trna modification) in Helicobacter aurati.
